Gut microbiome atlas model msp_0608: Cyanoamino acid metabolism
Organism: Muribaculaceae bacterium sp7 (metagenomic species pangenome msp_0608)
5 reactions.
The model file names no subsystems; reactions are grouped by the subsystem or pathway that their identifiers have in BiGG, VMH, KEGG or MetaCyc, so a group may be only a fragment of its pathway.

1. gamma-Amino-gamma-cyanobutanoate aminohydrolase (rxn01377), EC 3.5.5.1
   NH3 + L-Glutamate -> 2 H2O + H+ + 4-Amino-4-cyanobutanoic acid  (cytosol)

2. amygdalin beta-glucosidase (rxn02139), EC 3.2.1.117
   H2O + (R)-Amygdalin -> D-Glucose + (R)-Prunasin  (cytosol)

3. (R)-Prunasin beta-D-glucohydrolase (rxn01860), EC 3.2.1.118
   H2O + (R)-Prunasin -> D-Glucose + Mandelonitrile  (cytosol)

4. alpha-Aminopropiononitrile aminohydrolase (rxn02525), EC 3.5.5.1
   NH3 + Alanine -> 2 H2O + H+ + alpha-Aminopropiononitrile  (cytosol)

5. nitrilase (rxn09519), EC 3.5.5.1
   NH3 + L-Alanine -> 2 H2O + H+ + alpha-Aminopropiononitrile  (cytosol)